Pathway: Fatty acid degradation - Photobacterium sp. CCB-ST2H9
KEGG pathway phot00071
Organism: Photobacterium sp. CCB-ST2H9 (Prokaryotes > Bacteria > other Gammaproteobacteria > Photobacterium)
The steps and any description are KEGG's general ones. This genome's genes are matched to them by orthology.
Only part of this genome's gene assignments is listed here.
Class: Metabolism > Lipid metabolism

[beta-Oxidation (module M00087, complete in this genome)]
1. Palmitoyl-CoA => trans-Hexadec-2-enoyl-CoA. Reaction R01279.
2. trans-Hexadec-2-enoyl-CoA <=> (S)-3-Hydroxyhexadecanoyl-CoA. (S)-3-Hydroxyhexadecanoyl-CoA <=> trans-Hexadec-2-enoyl-CoA + H2O (R04738, EC 4.2.1.17). Catalysed by 3-hydroxyacyl-CoA dehydrogenase / enoyl-CoA hydratase / 3-hydroxybutyryl-CoA epimerase: fadJ (L4174_004590); 3-hydroxyacyl-CoA dehydrogenase / enoyl-CoA hydratase / 3-hydroxybutyryl-CoA epimerase / enoyl-CoA isomerase: fadB (L4174_000095).
3. (S)-3-Hydroxyhexadecanoyl-CoA <=> 3-Oxopalmitoyl-CoA. (S)-3-Hydroxyhexadecanoyl-CoA + NAD+ <=> 3-Oxopalmitoyl-CoA + NADH + H+ (R04737, EC 1.1.1.35). Catalysed by 3-hydroxyacyl-CoA dehydrogenase / enoyl-CoA hydratase / 3-hydroxybutyryl-CoA epimerase: fadJ; 3-hydroxyacyl-CoA dehydrogenase / enoyl-CoA hydratase / 3-hydroxybutyryl-CoA epimerase / enoyl-CoA isomerase: fadB.
4. 3-Oxopalmitoyl-CoA <=> Tetradecanoyl-CoA + Acetyl-CoA. Tetradecanoyl-CoA + Acetyl-CoA <=> CoA + 3-Oxopalmitoyl-CoA (R03991, EC 2.3.1.16). Catalysed by acetyl-CoA acyltransferase: fadA (L4174_000090), fadI (L4174_004585).
5. Tetradecanoyl-CoA => trans-Tetradec-2-enoyl-CoA. Reaction R03990.
6. trans-Tetradec-2-enoyl-CoA <=> (S)-3-Hydroxytetradecanoyl-CoA. (S)-3-Hydroxytetradecanoyl-CoA <=> trans-Tetradec-2-enoyl-CoA + H2O (R04740, EC 4.2.1.17). Catalysed by 3-hydroxyacyl-CoA dehydrogenase / enoyl-CoA hydratase / 3-hydroxybutyryl-CoA epimerase: fadJ; 3-hydroxyacyl-CoA dehydrogenase / enoyl-CoA hydratase / 3-hydroxybutyryl-CoA epimerase / enoyl-CoA isomerase: fadB.
7. (S)-3-Hydroxytetradecanoyl-CoA <=> 3-Oxotetradecanoyl-CoA. (S)-3-Hydroxytetradecanoyl-CoA + NAD+ <=> 3-Oxotetradecanoyl-CoA + NADH (R04739, EC 1.1.1.35). Catalysed by 3-hydroxyacyl-CoA dehydrogenase / enoyl-CoA hydratase / 3-hydroxybutyryl-CoA epimerase: fadJ; 3-hydroxyacyl-CoA dehydrogenase / enoyl-CoA hydratase / 3-hydroxybutyryl-CoA epimerase / enoyl-CoA isomerase: fadB.
8. 3-Oxotetradecanoyl-CoA <=> Lauroyl-CoA + Acetyl-CoA. Lauroyl-CoA + Acetyl-CoA <=> CoA + 3-Oxotetradecanoyl-CoA (R03858, EC 2.3.1.16). Catalysed by acetyl-CoA acyltransferase: fadA, fadI.
9. Lauroyl-CoA => 2-trans-Dodecenoyl-CoA. Reaction R03857.
10. 2-trans-Dodecenoyl-CoA <=> (S)-3-Hydroxydodecanoyl-CoA. (S)-3-Hydroxydodecanoyl-CoA <=> 2-trans-Dodecenoyl-CoA + H2O (R04170, EC 4.2.1.17). Catalysed by 3-hydroxyacyl-CoA dehydrogenase / enoyl-CoA hydratase / 3-hydroxybutyryl-CoA epimerase: fadJ; 3-hydroxyacyl-CoA dehydrogenase / enoyl-CoA hydratase / 3-hydroxybutyryl-CoA epimerase / enoyl-CoA isomerase: fadB.
11. (S)-3-Hydroxydodecanoyl-CoA <=> 3-Oxododecanoyl-CoA. (S)-3-Hydroxydodecanoyl-CoA + NAD+ <=> 3-Oxododecanoyl-CoA + NADH + H+ (R04741, EC 1.1.1.35). Catalysed by 3-hydroxyacyl-CoA dehydrogenase / enoyl-CoA hydratase / 3-hydroxybutyryl-CoA epimerase: fadJ; 3-hydroxyacyl-CoA dehydrogenase / enoyl-CoA hydratase / 3-hydroxybutyryl-CoA epimerase / enoyl-CoA isomerase: fadB.
12. 3-Oxododecanoyl-CoA <=> Decanoyl-CoA + Acetyl-CoA. Decanoyl-CoA + Acetyl-CoA <=> CoA + 3-Oxododecanoyl-CoA (R04742, EC 2.3.1.16). Catalysed by acetyl-CoA acyltransferase: fadA, fadI.
13. Decanoyl-CoA => trans-Dec-2-enoyl-CoA. Reaction R04754.
14. trans-Dec-2-enoyl-CoA <=> (S)-Hydroxydecanoyl-CoA. (S)-Hydroxydecanoyl-CoA <=> trans-Dec-2-enoyl-CoA + H2O (R04744, EC 4.2.1.17). Catalysed by 3-hydroxyacyl-CoA dehydrogenase / enoyl-CoA hydratase / 3-hydroxybutyryl-CoA epimerase: fadJ; 3-hydroxyacyl-CoA dehydrogenase / enoyl-CoA hydratase / 3-hydroxybutyryl-CoA epimerase / enoyl-CoA isomerase: fadB.
15. (S)-Hydroxydecanoyl-CoA <=> 3-Oxodecanoyl-CoA. Reaction R04743.
16. 3-Oxodecanoyl-CoA <=> Octanoyl-CoA + Acetyl-CoA. Octanoyl-CoA + Acetyl-CoA <=> CoA + 3-Oxodecanoyl-CoA (R03778, EC 2.3.1.16). Catalysed by acetyl-CoA acyltransferase: fadA, fadI.
17. Octanoyl-CoA => trans-Oct-2-enoyl-CoA. Reaction R03777.
18. trans-Oct-2-enoyl-CoA <=> (S)-3-Hydroxyoctanoyl-CoA. (S)-3-Hydroxyoctanoyl-CoA <=> trans-Oct-2-enoyl-CoA + H2O (R04746, EC 4.2.1.17). Catalysed by 3-hydroxyacyl-CoA dehydrogenase / enoyl-CoA hydratase / 3-hydroxybutyryl-CoA epimerase: fadJ; 3-hydroxyacyl-CoA dehydrogenase / enoyl-CoA hydratase / 3-hydroxybutyryl-CoA epimerase / enoyl-CoA isomerase: fadB.
19. (S)-3-Hydroxyoctanoyl-CoA <=> 3-Oxooctanoyl-CoA. (S)-3-Hydroxyoctanoyl-CoA + NAD+ <=> 3-Oxooctanoyl-CoA + NADH + H+ (R04745, EC 1.1.1.35). Catalysed by 3-hydroxyacyl-CoA dehydrogenase / enoyl-CoA hydratase / 3-hydroxybutyryl-CoA epimerase: fadJ; 3-hydroxyacyl-CoA dehydrogenase / enoyl-CoA hydratase / 3-hydroxybutyryl-CoA epimerase / enoyl-CoA isomerase: fadB.
20. 3-Oxooctanoyl-CoA <=> Hexanoyl-CoA + Acetyl-CoA. Hexanoyl-CoA + Acetyl-CoA <=> CoA + 3-Oxooctanoyl-CoA (R04747, EC 2.3.1.16). Catalysed by acetyl-CoA acyltransferase: fadA, fadI.
21. Hexanoyl-CoA => trans-Hex-2-enoyl-CoA. Reaction R04751.
22. trans-Hex-2-enoyl-CoA <=> (S)-Hydroxyhexanoyl-CoA. (S)-Hydroxyhexanoyl-CoA <=> trans-Hex-2-enoyl-CoA + H2O (R04749, EC 4.2.1.17). Catalysed by 3-hydroxyacyl-CoA dehydrogenase / enoyl-CoA hydratase / 3-hydroxybutyryl-CoA epimerase: fadJ; 3-hydroxyacyl-CoA dehydrogenase / enoyl-CoA hydratase / 3-hydroxybutyryl-CoA epimerase / enoyl-CoA isomerase: fadB.
23. (S)-Hydroxyhexanoyl-CoA <=> 3-Oxohexanoyl-CoA. (S)-Hydroxyhexanoyl-CoA + NAD+ <=> 3-Oxohexanoyl-CoA + NADH + H+ (R04748, EC 1.1.1.35). Catalysed by 3-hydroxyacyl-CoA dehydrogenase / enoyl-CoA hydratase / 3-hydroxybutyryl-CoA epimerase: fadJ; 3-hydroxyacyl-CoA dehydrogenase / enoyl-CoA hydratase / 3-hydroxybutyryl-CoA epimerase / enoyl-CoA isomerase: fadB.
24. 3-Oxohexanoyl-CoA <=> Butanoyl-CoA + Acetyl-CoA. Acetyl-CoA + Butanoyl-CoA <=> CoA + 3-Oxohexanoyl-CoA (R01177, EC 2.3.1.16, 2.3.1.9). Catalysed by acetyl-CoA C-acetyltransferase: L4174_017755; acetyl-CoA acyltransferase: fadA, fadI.
25. Butanoyl-CoA => Crotonoyl-CoA. Reaction R01175.
26. Crotonoyl-CoA <=> (S)-3-Hydroxybutanoyl-CoA. (S)-3-Hydroxybutanoyl-CoA <=> Crotonoyl-CoA + H2O (R03026, EC 4.2.1.17). Catalysed by 3-hydroxyacyl-CoA dehydrogenase / enoyl-CoA hydratase / 3-hydroxybutyryl-CoA epimerase: fadJ; 3-hydroxyacyl-CoA dehydrogenase / enoyl-CoA hydratase / 3-hydroxybutyryl-CoA epimerase / enoyl-CoA isomerase: fadB.
27. (S)-3-Hydroxybutanoyl-CoA <=> Acetoacetyl-CoA. (S)-3-Hydroxybutanoyl-CoA + NAD+ <=> Acetoacetyl-CoA + NADH + H+ (R01975, EC 1.1.1.35). Catalysed by 3-hydroxyacyl-CoA dehydrogenase / enoyl-CoA hydratase / 3-hydroxybutyryl-CoA epimerase: fadJ; 3-hydroxyacyl-CoA dehydrogenase / enoyl-CoA hydratase / 3-hydroxybutyryl-CoA epimerase / enoyl-CoA isomerase: fadB.
28. Acetoacetyl-CoA <=> Acetyl-CoA. 2 Acetyl-CoA <=> CoA + Acetoacetyl-CoA (R00238, EC 2.3.1.16, 2.3.1.9). Catalysed by acetyl-CoA C-acetyltransferase: L4174_017755; acetyl-CoA acyltransferase: fadA, fadI.

[Further reactions]
- Hexadecanoic acid <=> Palmitoyl-CoA. ATP + Hexadecanoic acid + CoA <=> AMP + Palmitoyl-CoA + Diphosphate (R01280, EC 6.2.1.3). Catalysed by long-chain-fatty-acid---CoA ligase: L4174_021395.
- (S)-3-Hydroxybutanoyl-CoA <=> (R)-3-Hydroxybutanoyl-CoA (R03276, EC 5.1.2.3). Catalysed by 3-hydroxyacyl-CoA dehydrogenase / enoyl-CoA hydratase / 3-hydroxybutyryl-CoA epimerase: fadJ; 3-hydroxyacyl-CoA dehydrogenase / enoyl-CoA hydratase / 3-hydroxybutyryl-CoA epimerase / enoyl-CoA isomerase: fadB.
- cis,cis-3,6-Dodecadienoyl-CoA <=> trans,cis-Lauro-2,6-dienoyl-CoA (R04756, EC 5.3.3.8). Catalysed by 3-hydroxyacyl-CoA dehydrogenase / enoyl-CoA hydratase / 3-hydroxybutyryl-CoA epimerase / enoyl-CoA isomerase: fadB.
- Primary alcohol <=> Aldehyde. Primary alcohol + NAD+ <=> Aldehyde + NADH + H+ (R00623, EC 1.1.1.1). Catalysed by S-(hydroxymethyl)glutathione dehydrogenase / alcohol dehydrogenase: L4174_012415; acetaldehyde dehydrogenase / alcohol dehydrogenase: adhE (L4174_010940); alcohol dehydrogenase, propanol-preferring: adhP (L4174_006110).

[Modules complete in this genome]
- beta-Oxidation, acyl-CoA synthesis (M00086)
- beta-Oxidation (M00087)
